One subsystem of EMBL GEMs Bacillus alcalophilus ATCC 27647 CGMCC 1 3604 AV1934, a genome-scale metabolic model of Bacillus alcalophilus ATCC 27647 CGMCC 1 3604 AV1934: 10 reactions and 9 genes.
The model file names no subsystems; reactions are grouped by the subsystem or pathway that their identifiers have in BiGG, VMH, KEGG or MetaCyc, so a group may be only a fragment of its pathway.

- ATP + Deoxycytidine -> ADP + DCMP + H+ in the cytosol. Deoxycytidine kinase (EC 2.7.1.145, 2.7.1.213, 2.7.1.74), encoded by WP_003320804.1.
- ATP + Deoxyinosine -> ADP + DIMP in the cytosol. Deoxyinosine kinase, encoded by WP_003320803.1.
- GTP + NAD+ -> GDP + H+ + NADP+ in the cytosol. NAD kinase  GTP (EC 2.7.1.23), encoded by WP_003322118.1.
- DATP + NAD+ -> DADP + H+ + NADP+ in the cytosol. NAD kinase  dATP (EC 2.7.1.23), encoded by WP_003322118.1.
- DGTP + NAD+ -> DGDP + H+ + NADP+ in the cytosol. NAD kinase  dGTP (EC 2.7.1.23), encoded by WP_003322118.1.
- DCTP + NAD+ -> DCDP + H+ + NADP+ in the cytosol. NAD kinase  dCTP (EC 2.7.1.23), encoded by WP_003322118.1.
- DTTP + NAD+ -> DTDP + H+ + NADP+ in the cytosol. NAD kinase  dTTP (EC 2.7.1.23), encoded by WP_003322118.1.
- ATP + N2-Formyl-N1-(5-phospho-D-ribosyl)glycinamide + L-Glutamine + H2O -> ADP + 2-(Formamido)-N1-(5-phospho-D-ribosyl)acetamidine + L-Glutamate + 2 H+ + Phosphate in the cytosol. Phosphoribosylformylglycinamidine synthase (EC 6.3.5.3), encoded by WP_003321564.1 and WP_003321565.1 and WP_003321566.1.
- ATP + 2-(Formamido)-N1-(5-phospho-D-ribosyl)acetamidine -> ADP + 5-amino-1-(5-phospho-D-ribosyl)imidazole + H+ + Phosphate in the cytosol. Phosphoribosylaminoimidazole synthetase (EC 6.3.3.1), encoded by WP_003321562.1.
- 2 H2O + O2 + Urate -> Allantoin + CO2 + Hydrogen peroxide in the cytosol. Uricase (EC 1.7.3.3), encoded by WP_003320833.1 or WP_003320834.1.

Subsystem: Nucleotides and nucleic acids